MapMan bin: Nucleotide metabolism > purines > ribonucleotide (RN) anabolism > N-succinyl 5-aminoimidazole-4-carboxamide RN synthase
Species: Lupinus albus
Database: MapMan bin assignment (PLAZA 5.0)
Identifier: 6.1.1.7
Parent bin: Nucleotide metabolism > purines > ribonucleotide (RN) anabolism

Genes assigned to this bin (1):
- Lalb_Chr10g0102631
